Organism: Streptomyces angustmyceticus. Proteins placed by automatic annotation (unreviewed entries).

Sub-pathway: L-valine from pyruvate
Step 1 of 4: acetolactate synthase (EC 2.2.1.6). Genes: San01_45680 (A0A5J4LJJ2), ilvH (San01_45670, A0A5J4LKK3)
  2 pyruvate + H(+) = (2S)-2-acetolactate + CO2 [RHEA:25249]
Step 2 of 4: ketol-acid reductoisomerase (NADP(+)) (EC 1.1.1.86); ketol-acid reductoisomerase [NAD(P)(+)] (EC 1.1.1.383). Genes: ilvC1 (San01_45660, A0A5J4LKJ0)
  (2R)-2,3-dihydroxy-3-methylbutanoate + NADP(+) = (2S)-2-acetolactate + NADPH + H(+) [RHEA:22068]
  (2R,3R)-2,3-dihydroxy-3-methylpentanoate + NADP(+) = (S)-2-ethyl-2-hydroxy-3-oxobutanoate + NADPH + H(+) [RHEA:13493]
Step 3 of 4: dihydroxy-acid dehydratase (EC 4.2.1.9). Genes: ilvD (San01_36000, A0A5J4LA90)
  (2R,3R)-2,3-dihydroxy-3-methylpentanoate = (S)-3-methyl-2-oxopentanoate + H2O [RHEA:27694]
  (2R)-2,3-dihydroxy-3-methylbutanoate = 3-methyl-2-oxobutanoate + H2O [RHEA:24809]
Step 4 of 4: branched-chain-amino-acid transaminase (EC 2.6.1.42). Genes: ilvE (San01_45560, A0A5J4LKI1)
  L-valine + 2-oxoglutarate = 3-methyl-2-oxobutanoate + L-glutamate [RHEA:24813]
  L-leucine + 2-oxoglutarate = 4-methyl-2-oxopentanoate + L-glutamate [RHEA:18321]
  L-isoleucine + 2-oxoglutarate = (S)-3-methyl-2-oxopentanoate + L-glutamate [RHEA:24801]

Pathway: L-valine biosynthesis (amino-acid biosynthesis) in Streptomyces angustmyceticus.
